Ifna7
Organism: Mus musculus (translated from human by orthology)
Modification: phosphorylation
Evidence: text mining, prediction, high-throughput screens or automatic expansion of pathway diagrams; not curated as such by hand; the effect may be indirect

Proteins and sites reported downstream:
- Stat1: Tyr701 [Sparser; PMID 22306001]; Ser727 [RLIMS-P; PMID 22435755]
- Stat2: Tyr689 [Sparser; PMID 22306001]